UMP biosynthesis via de novo pathway in Psilocybe cyanescens

Class: Pyrimidine metabolism. Proteins placed by automatic annotation (unreviewed entries).

Sub-pathway: (S)-dihydroorotate from bicarbonate
Step 2 of 3: aspartate carbamoyltransferase (EC 2.1.3.2); carbamoyl-phosphate synthase (glutamine-hydrolyzing) (EC 6.3.5.5); dihydroorotase (EC 3.5.2.3); carbamoyl-phosphate synthase (ammonia) (EC 6.3.4.16); glutaminase (EC 3.5.1.2). Genes: CVT25_009074 (A0A409VND6)
  carbamoyl phosphate + L-aspartate = N-carbamoyl-L-aspartate + phosphate + H(+) [RHEA:20013]
  hydrogencarbonate + L-glutamine + 2 ATP + H2O = carbamoyl phosphate + L-glutamate + 2 ADP + phosphate + 2 H(+) [RHEA:18633]
  (S)-dihydroorotate + H2O = N-carbamoyl-L-aspartate + H(+) [RHEA:24296]
  hydrogencarbonate + NH4(+) + 2 ATP = carbamoyl phosphate + 2 ADP + phosphate + 2 H(+) [RHEA:18029]
  L-glutamine + H2O = L-glutamate + NH4(+) [RHEA:15889]

Sub-pathway: orotate from (S)-dihydroorotate (quinone route)
Step 1 of 1: dihydroorotate dehydrogenase (quinone) (EC 1.3.5.2). Genes: CVT25_010133 (A0A409XJ23)
  (S)-dihydroorotate + a quinone = orotate + a quinol [RHEA:30187]

Not placed at a step:
Other members. Genes: CVT25_006000 (A0A409VMD8), CVT25_010979 (A0A409WFX1), CVT25_004026 (A0A409WXR9), CVT25_009936 (A0A409XCT4)
